# Acarbose and validamycin biosynthesis - Segatella copri
KEGG pathway pcoi00525
Organism: Segatella copri (Prokaryotes > Bacteria > Bacteroidota > Segatella)
The steps and any description are KEGG's general ones. This genome's genes are matched to them by orthology.
Only part of this genome's gene assignments is listed here.
Class: Metabolism > Biosynthesis of other secondary metabolites

Reactions:
  D-Glucose 1-phosphate => dTDP-glucose. dTTP + D-Glucose 1-phosphate <=> Diphosphate + dTDP-glucose (R02328, EC 2.7.7.24). Catalysed by glucose-1-phosphate thymidylyltransferase: rfbA (LK433_11925).
